DTTP biosynthesis in Succinivibrio dextrinosolvens

Class: Pyrimidine metabolism. Proteins placed by automatic annotation (unreviewed entries).

Member: thymidylate synthase (EC 2.1.1.45). Genes: thyA (SAMN04487865_10325, A0A662Z9X6)
  dUMP + (6R)-5,10-methylene-5,6,7,8-tetrahydrofolate = 7,8-dihydrofolate + dTMP [RHEA:12104]
